Urate degradation in Polymorphum gilvum SL003B-26A1

Class: Purine metabolism. Proteins placed by automatic annotation (unreviewed entries).

Sub-pathway: (S)-allantoin from urate
Step 3 of 3: 2-oxo-4-hydroxy-4-carboxy-5-ureidoimidazoline decarboxylase (EC 4.1.1.97). Genes: SL003B_2256 (F2IZV5)
  5-hydroxy-2-oxo-4-ureido-2,5-dihydro-1H-imidazole-5-carboxylate + H(+) = (S)-allantoin + CO2 [RHEA:26301]
